Organism: Aquamicrobium lusatiense. Proteins placed by automatic annotation (unreviewed entries).

Member: apolipoprotein N-acyltransferase (EC 2.3.1.269). Genes: lnt (HNR59_001451, A0A7W9VUV7)
  N-terminal S-1,2-diacyl-sn-glyceryl-L-cysteinyl-[lipoprotein] + a glycerophospholipid = N-acyl-S-1,2-diacyl-sn-glyceryl-L-cysteinyl-[lipoprotein] + a 2-acyl-sn-glycero-3-phospholipid + H(+) [RHEA:48228]

Pathway: lipoprotein biosynthesis (N-acyl transfer) (protein modification) in Aquamicrobium lusatiense.
